Carbohydrate-active enzymes of one genome, by CAZy family (locus or protein name [GenBank protein]).
Glycoside Hydrolases (GH) in 5 proteins; GlycosylTransferases (GT) in 5 proteins; Carbohydrate-Binding Modules (CBM) in 7 proteins

GH23 (1): KEA74_00205 [QUK80015.1]
GH23+CBM50+CBM50 (1): KEA74_03105 [QUK79621.1]
GH57 (2): KEA74_00755 [QUK80113.1]; KEA74_01770 [QUK80283.1]
GH63 (1): KEA74_04610 [QUK79884.1]
GT26 (1): KEA74_01405 [QUK80221.1]
GT28 (1): KEA74_02595 (MurG) [QUK80427.1]
GT51 (1): KEA74_03530 [QUK79691.1]
GT119 (2): KEA74_02475 (RodA) [QUK80409.1]; KEA74_01915 (FtsW) [QUK80309.1]
CBM50 (4): KEA74_01310 [QUK80206.1]; KEA74_00200 [QUK80014.1]; KEA74_00795 [QUK80121.1]; KEA74_03535 [QUK80479.1]
CBM50+CBM50 (2): KEA74_02190 [QUK80360.1]; KEA74_04290 [QUK79830.1]

Together, these records describe Treponema pallidum Peru214601x.